Organism: Runella rosea. Proteins placed by automatic annotation (unreviewed entries).

Member: ribonucleoside-diphosphate reductase (EC 1.17.4.1). Genes: DR864_14165 (A0A344TJJ0)
  a 2'-deoxyribonucleoside 5'-diphosphate + [thioredoxin]-disulfide + H2O = a ribonucleoside 5'-diphosphate + [thioredoxin]-dithiol [RHEA:23252]
Other members. Genes: DR864_24660 (A0A344TPX6)

Pathway: DNA replication (genetic information processing) in Runella rosea.
